Heme O biosynthesis in Defluviicoccus vanus

Class: Porphyrin-containing compound metabolism. Proteins placed by automatic annotation (unreviewed entries).

Sub-pathway: heme O from protoheme
Step 1 of 1: heme o synthase (EC 2.5.1.141). Genes: ctaB (HQ394_15360, A0A7H1N419)
  heme b + (2E,6E)-farnesyl diphosphate + H2O = Fe(II)-heme o + diphosphate [RHEA:28070]
